L-methionine biosynthesis via de novo pathway in Dickeya chrysanthemi Ech1591

Class: Amino-acid biosynthesis. Proteins placed by automatic annotation (unreviewed entries).

Sub-pathway: L-homoserine from L-aspartate
Step 1 of 3: aspartate kinase (EC 2.7.2.4). Genes: Dd1591_0372 (C6CI16)
  L-aspartate + ATP = 4-phospho-L-aspartate + ADP [RHEA:23776]
Step 1 of 3: aspartate kinase (EC 2.7.2.4); homoserine dehydrogenase (EC 1.1.1.3). Genes: Dd1591_0121 (C6CG31), Dd1591_0533 (C6CJ36)
  L-aspartate + ATP = 4-phospho-L-aspartate + ADP [RHEA:23776]
  L-homoserine + NAD(+) = L-aspartate 4-semialdehyde + NADH + H(+) [RHEA:15757]
  L-homoserine + NADP(+) = L-aspartate 4-semialdehyde + NADPH + H(+) [RHEA:15761]
Step 2 of 3: aspartate-semialdehyde dehydrogenase (EC 1.2.1.11). Genes: asd (Dd1591_0219, C6CGP3)
  L-aspartate 4-semialdehyde + phosphate + NADP(+) = 4-phospho-L-aspartate + NADPH + H(+) [RHEA:24284]

Sub-pathway: L-methionine from L-homocysteine (MetE route)
Step 1 of 1: 5-methyltetrahydropteroyltriglutamate--homocysteine S-methyltransferase (EC 2.1.1.14). Genes: metE (Dd1591_3934, C6CNE1)
  5-methyltetrahydropteroyltri-L-glutamate + L-homocysteine = tetrahydropteroyltri-L-glutamate + L-methionine [RHEA:21196]

Sub-pathway: L-methionine from L-homocysteine (MetH route)
Step 1 of 1: methionine synthase (EC 2.1.1.13). Genes: Dd1591_0369 (C6CI13)
  (6S)-5-methyl-5,6,7,8-tetrahydrofolate + L-homocysteine = (6S)-5,6,7,8-tetrahydrofolate + L-methionine [RHEA:11172]

Sub-pathway: O-succinyl-L-homoserine from L-homoserine
Step 1 of 1: homoserine O-succinyltransferase (EC 2.3.1.46). Genes: metAS (Dd1591_0364, C6CI08)
  L-homoserine + succinyl-CoA = O-succinyl-L-homoserine + CoA [RHEA:22008]
